A KEGG organism pathway
Organism: Nitrosopumilus zosterae (Prokaryotes > Archaea > Nitrososphaerota > Nitrosopumilus)
Derived from the reference map by orthology, which does not show that the pathway is active here.

Genes:
NZOSNM25_001810: UDP-N-acetylglucosamine-1-phosphate transferase [K02851; EC 2.7.8.33, 2.7.8.35]

Name of this pathway: O-Antigen repeat unit biosynthesis - Nitrosopumilus zosterae
KEGG pathway nzt00542
Class: Metabolism > Glycan biosynthesis and metabolism
